MapMan bin: Photosynthesis > photophosphorylation > photosystem II > photosynthetic acclimation > acclimation factor activities > acclimation factor (MPH2)
Species: Lotus japonicus
Database: MapMan bin assignment (MapMan store resource 543)
Identifier: 1.1.1.5.5.1
Parent bin: Photosynthesis > photophosphorylation > photosystem II > photosynthetic acclimation > acclimation factor activities

Genes assigned to this bin (1):
- lotjagi4g1v0272400
